LOC100489151
Organism: Xenopus tropicalis

Ligands in cell-cell communication lists:
1. LOC116408190: listed by ConnectomeDB2025; inferred from the human pair; PMID 32894219
2. c1qa: listed by ConnectomeDB2025; inferred from the human pair; PMID 32894219
3. c1qc: listed by ConnectomeDB2025; inferred from the human pair; PMID 32894219